Organism: Aquilegia oxysepala
Source: MapMan bin assignment (PLAZA 5.0)

Genes assigned to this bin (2):
- Aqoxy1G01386
- Aqoxy3G02849

MapMan bin: Phytohormone action > signalling peptides > NCRP (non-cysteine-rich-peptide) category > CIF-peptide activity > CIF/TWS1-peptide receptor (GSO)
Identifier: 11.10.1.4.3
Parent bin: Phytohormone action > signalling peptides > NCRP (non-cysteine-rich-peptide) category > CIF-peptide activity
